Cobalamin transport and metabolism - Halobacteriovorax marinus
KEGG pathway bmx04980
Organism: Halobacteriovorax marinus (Prokaryotes > Bacteria > Bdellovibrionota > Halobacteriovorax)
Genes are placed on KEGG's reference pathway by orthology. The organism may not use every step.
Class: Organismal Systems > Digestive system

## Interactions and regulation (reference wiring, genes placed by orthology)
BMS_3378 [MMAB] activates Cob(II)alamin by binding.
Cobamide coenzyme activates mutB.
Cobamide coenzyme binds BMS_3250 [MMAA].
BMS_3250 [MMAA] binds mutB.

## Genes
BMS_3378: putative vitamin B12 related cobalamin adenosyltransferase [K00798; EC 2.5.1.17]
BMS_3250: putative transport system kinase [K07588; EC 3.6.5.-]
mutB (BMS_3249): putative methylmalonyl-CoA mutase large subunit [K01847; EC 5.4.99.2]
metH (BMS_0311): B12-dependent homocysteine-N5-methyltetrahydrofolate transmethylase [K00548; EC 2.1.1.13]
